# Protein modification > targeting peptide maturation > plastid

Organism: Sequoiadendron giganteum
Source: MapMan bin assignment (PLAZA 5.0)

Protein modification > targeting peptide maturation > plastid > plastidial protease (EGY) (2):
SEGI_22732 SEGI_09951

Protein modification > targeting peptide maturation > plastid > plastidial inner envelope protease (AraSP) (1):
SEGI_01159

Protein modification > targeting peptide maturation > plastid > carboxy-terminal processing peptidase (CtpA) (2):
SEGI_38104, SEGI_21132

Protein modification > targeting peptide maturation > plastid > plastidic signal peptidase (PLSP/TPP) (1):
SEGI_13940

Protein modification > targeting peptide maturation > plastid > stromal processing peptidase (SPP) (1):
SEGI_14127

Identifier: 18.11.3
Parent bin: Protein modification > targeting peptide maturation
Child terms with annotated genes: Protein modification > targeting peptide maturation > plastid > plastidial protease (EGY) (2); Protein modification > targeting peptide maturation > plastid > plastidial inner envelope protease (AraSP) (1); Protein modification > targeting peptide maturation > plastid > carboxy-terminal processing peptidase (CtpA) (2); Protein modification > targeting peptide maturation > plastid > plastidic signal peptidase (PLSP/TPP) (1); Protein modification > targeting peptide maturation > plastid > stromal processing peptidase (SPP) (1)
